LPS O-antigen biosynthesis in Marinomonas profundimaris

Class: Bacterial outer membrane biogenesis. Proteins placed by automatic annotation (unreviewed entries).

Member: dTDP-4-dehydrorhamnose reductase (EC 1.1.1.133). Genes: D104_05005 (W1S0G7), D104_05695 (W1S2Q6)
  dTDP-beta-L-rhamnose + NADP(+) = dTDP-4-dehydro-beta-L-rhamnose + NADPH + H(+) [RHEA:21796]
